Tetrahydrofolate interconversion in Corynebacterium halotolerans YIM 70093 = DSM 44683

Class: One-carbon metabolism. Proteins placed by automatic annotation (unreviewed entries).

Member: glycine hydroxymethyltransferase (EC 2.1.2.1). Genes: glyA (A605_04955, M1NR71)
  (6R)-5,10-methylene-5,6,7,8-tetrahydrofolate + glycine + H2O = (6S)-5,6,7,8-tetrahydrofolate + L-serine [RHEA:15481]
Member: methylenetetrahydrofolate reductase (NADH) (EC 1.5.1.54); methylenetetrahydrofolate reductase [NAD(P)H] (EC 1.5.1.20). Genes: A605_00070 (M1NNI5)
  (6S)-5-methyl-5,6,7,8-tetrahydrofolate + NAD(+) = (6R)-5,10-methylene-5,6,7,8-tetrahydrofolate + NADH + H(+) [RHEA:19821]
Member: formate--tetrahydrofolate ligase (EC 6.3.4.3). Genes: fhs (A605_07380, M1NMB0)
  (6S)-5,6,7,8-tetrahydrofolate + formate + ATP = (6R)-10-formyltetrahydrofolate + ADP + phosphate [RHEA:20221]
Member: methenyltetrahydrofolate cyclohydrolase (EC 3.5.4.9); methylenetetrahydrofolate dehydrogenase (NADP(+)) (EC 1.5.1.5). Genes: folD (A605_03100, M1MV84)
  (6R)-5,10-methenyltetrahydrofolate + H2O = (6R)-10-formyltetrahydrofolate + H(+) [RHEA:23700]
  (6R)-5,10-methylene-5,6,7,8-tetrahydrofolate + NADP(+) = (6R)-5,10-methenyltetrahydrofolate + NADPH [RHEA:22812]
